Erythritol degradation in Sneathiella litorea

Class: Carbohydrate metabolism. Proteins placed by automatic annotation (unreviewed entries).

Member: L-erythrulose-1-phosphate isomerase (EC 5.3.1.33). Genes: tpiA (GQE98_07425, A0A6L8W5Q2)
  L-erythrulose 1-phosphate = D-erythrulose 4-phosphate [RHEA:49588]
